Gut microbiome atlas model msp_0565: Starch and sucrose metabolism
Organism: unclassified Ruminococcaceae (metagenomic species pangenome msp_0565)
14 reactions.
The model file names no subsystems; reactions are grouped by the subsystem or pathway that their identifiers have in BiGG, VMH, KEGG or MetaCyc, so a group may be only a fragment of its pathway.

1. beta-D-Glucoside glucohydrolase (rxn00020), EC 3.2.1.21
   H2O + CELB -> 2 beta-D-Glucose  (cytosol)

2. 1,4-beta-D-Glucan glucohydrolase (rxn00222), EC 3.2.1.74, 3.2.1.21
   H2O + CELB -> 2 D-Glucose  (cytosol)

3. Maltose:orthophosphate 1-beta-D-glucosyltransferase (rxn01132), EC 2.4.1.8
   Phosphate + H+ + Maltose <-> D-Glucose + beta-D-Glucose 1-phosphate  (cytosol)

4. alpha,alpha-Trehalose:orthophosphate beta-D-glucosyltransferase (rxn01966), EC 2.4.1.64
   Phosphate + H+ + TRHL <-> D-Glucose + beta-D-Glucose 1-phosphate  (cytosol)

5. Amylomaltase (maltotriose) (rxn08126), EC 2.4.1.25
   Maltose + Amylotriose <-> D-Glucose + Maltotetraose  (cytosol)

6. Amylomaltase (maltotetraose) (rxn08127), EC 2.4.1.25
   Maltose + Maltotetraose <-> D-Glucose + Maltopentaose  (cytosol)

7. Amylomaltase (maltopentaose) (rxn08128), EC 2.4.1.25
   Maltose + Maltopentaose <-> D-Glucose + Maltohexaose  (cytosol)

8. beta-D-Glucose 1-phosphate 1,6-phosphomutase (rxn01967), EC 5.4.2.6
   beta-D-Glucose 1-phosphate <-> beta-D-Glucose 6-phosphate  (cytosol)

9. 1,4-alpha-D-Glucan:orthophosphate alpha-D-glucosyltransferase (rxn06096), EC 2.4.1.1
   Phosphate + H+ + Starch <-> Glucose-1-phosphate + Amylose  (cytosol)

10. ATP:alpha-D-glucose-1-phosphate adenyltransferase (rxn00695), EC 2.7.7.27
   ATP + Glucose-1-phosphate <-> PPi + ADPglucose  (cytosol)

11. Cyclomaltodextrin dextrin-hydrolase (decyclizing) (rxn06316), EC 3.2.1.54
   H2O + Cyclomaltodextrin -> Maltodextrin  (cytosol)

12. D-Glucoside glucohydrolase (rxn06403), EC 3.2.1.21
   H2O + D-Glucoside -> D-Glucose + ROH  (cytosol)

13. 1,4-alpha-D-Glucan maltohydrolase (rxn06097), EC 3.2.1.2
   Starch -> 4 D-Glucose + Maltose  (cytosol)

14. alpha-D-Glucoside glucohydrolase (rxn00022), EC 3.2.1.20
   H2O + Maltose -> 2 D-Glucose  (cytosol)